Protein glycosylation in Symmachiella dynata

Class: Protein modification. Proteins placed by automatic annotation (unreviewed entries).

Other members. Genes: yrrB_1 (Mal52_14920, A0A517ZKK8), yrrB_3 (Mal52_29660, A0A517ZPS3)
